MapMan bin: Protein modification > glycosylation > N-linked glycosylation > oligosaccharyl transferase (OST) complex > component OST1
Species: Glycine max
Database: MapMan bin assignment (PLAZA 5.0)
Identifier: 18.1.1.5.1
Parent bin: Protein modification > glycosylation > N-linked glycosylation > oligosaccharyl transferase (OST) complex

Genes assigned to this bin (4):
LOC100796192, LOC100814638, LOC100817179, LOC100817203
